# Virion - Rotavirus - Calonectris borealis (Cory's shearwater)
KEGG pathway cbor03271
Organism: Calonectris borealis (Cory's shearwater) (Eukaryotes > Animals > Birds > other Neoaves)
Derived from the reference map by orthology, which does not show that the pathway is active here.
Only part of this genome's gene assignments is listed here.
Class: Genetic Information Processing > Information processing in viruses

Genes:
* ITGB1 (142079593): integrin beta-1 isoform X1 [K05719]
* ITGA2 (142075376): (RefSeq) integrin alpha-2 isoform X1 [K06481]
